A KEGG organism pathway
Organism: Tunicatimonas pelagia (Prokaryotes > Bacteria > Bacteroidota > Tunicatimonas)
Projected from a reference pathway through KEGG orthologs, so not all of it need apply to this organism.

Reactions
- Phosphatidylcholine => Linoleate. Phosphatidylcholine + H2O <=> 1-Acyl-sn-glycero-3-phosphocholine + Linoleate (R07064, EC 3.1.1.4). Catalysed by phospholipase A1/A2: P0M28_26540.
- Linoleate => (6Z,9Z,12Z)-Octadecatrienoic acid. Linoleate + 2 Reduced ferredoxin + Oxygen + 2 H+ <=> (6Z,9Z,12Z)-Octadecatrienoic acid + 2 Oxidized ferredoxin + 2 H2O (R07063, EC 1.14.19.46). Catalysed by sn-1 linoleoyl-lipid 6-desaturase: P0M28_09140, P0M28_30060.

This pathway is Linoleic acid metabolism - Tunicatimonas pelagia.
KEGG pathway tpel00591
Class: Metabolism > Lipid metabolism
